Homologous recombination - Globicatella sanguinis
KEGG pathway gsg03440
Organism: Globicatella sanguinis (Prokaryotes > Bacteria > Bacilli > Globicatella)
Derived from the reference map by orthology, which does not show that the pathway is active here.
Only part of this genome's gene assignments is listed here.
Class: Genetic Information Processing > Replication and repair

Genes
  pnp (CYJ72_010105): polyribonucleotide nucleotidyltransferase [K00962; EC 2.7.7.8]
  dnaB (CYJ72_005840): replicative DNA helicase [K02314; EC 5.6.2.3]
  dnaG (CYJ72_000075): DNA primase [K02316; EC 2.7.7.101]
  polA (CYJ72_009230): DNA polymerase I [K02335; EC 2.7.7.7]
  dnaN (CYJ72_005770): DNA polymerase III subunit beta [K02338; EC 2.7.7.7]
  holA (CYJ72_010915): DNA polymerase III subunit delta [K02340; EC 2.7.7.7]
  CYJ72_006960: hypothetical protein [K02341; EC 2.7.7.7]
  dnaX (CYJ72_006910): DNA polymerase III subunit gamma/tau [K02343; EC 2.7.7.7]
  ruvA (CYJ72_000565): Holliday junction branch migration protein RuvA [K03550]
  ruvB (CYJ72_000570): holliday junction DNA helicase RuvB [K03551; EC 5.6.2.4]
  recA (CYJ72_006640): recombination protein RecA [K03553]
  recO (CYJ72_011450): DNA repair protein RecO (recombination protein O) [K03584]
  recF (CYJ72_005785): DNA replication and repair protein RecF [K03629]
  recN (CYJ72_004145): DNA repair protein RecN (Recombination protein N) [K03631]
  recU (CYJ72_000045): recombination protein U [K03700]
  priA (CYJ72_002380): primosomal protein N' (replication factor Y) (superfamily II helicase) [K04066; EC 5.6.2.4]
  recR (CYJ72_006945): recombination protein RecR [K06187]
  recJ (CYJ72_011490): single-stranded-DNA-specific exonuclease [K07462; EC 3.1.-.-]
  dnaI (CYJ72_009260): primosomal protein DnaI [K11144]
  addA (CYJ72_000660): ATP-dependent helicase/nuclease subunit A [K16898; EC 5.6.2.4, 3.1.-.-]
